EMBL GEMs Photobacterium aquae CGMCC 1 12159: Glycine, serine, alanine, and threonine metabolism
Organism: Photobacterium aquae CGMCC 1 12159
3 reactions and 2 genes.
The model file names no subsystems; reactions are grouped by the subsystem or pathway that their identifiers have in BiGG, VMH, KEGG or MetaCyc, so a group may be only a fragment of its pathway.

1. Glycine C acetyltransferase  irreversible, EC 2.3.1.37
   L-2-Amino-3-oxobutanoate + CoA -> Acetyl-CoA + Glycine  (cytosol)
   Genes: WP_047878012.1

2. L-allo-Threonine Aldolase, EC 4.1.2.5
   L-Allo-threonine -> Acetaldehyde + Glycine  (cytosol)
   Genes: WP_047878826.1

3. Threonine aldolase, EC 4.1.2.5
   L-Threonine -> Acetaldehyde + Glycine  (cytosol)
   Genes: WP_047878826.1